MapMan bin: Phytohormone action > brassinosteroid > conjugation and degradation
Species: Lotus japonicus
Database: MapMan bin assignment (MapMan store resource 543)
Identifier: 11.3.3
Parent bin: Phytohormone action > brassinosteroid
Child terms with annotated genes: Phytohormone action > brassinosteroid > conjugation and degradation > steroid sulphotransferase (1); Phytohormone action > brassinosteroid > conjugation and degradation > brassinosteroid hydroxylase (CYP72B) (1)

Phytohormone action > brassinosteroid > conjugation and degradation > steroid sulphotransferase (1):
lotjagi4g1v0251900

Phytohormone action > brassinosteroid > conjugation and degradation > brassinosteroid hydroxylase (CYP72B) (1):
- lotjagi4g1v0267200
